Organism: Oceanobacillus iheyensis HTE831. Proteins placed by automatic annotation (unreviewed entries).

Sub-pathway: isocitrate from oxaloacetate
Step 1 of 2: citrate synthase (unknown stereospecificity) (EC 2.3.3.16); citrate (Si)-synthase (EC 2.3.3.1). Genes: OB2269 (Q8EP48), citZ (Q8EPE0)
  oxaloacetate + acetyl-CoA + H2O = citrate + CoA + H(+) [RHEA:16845]
Step 2 of 2: aconitate hydratase (EC 4.2.1.3). Genes: citB (Q8EQL5)
  citrate = D-threo-isocitrate [RHEA:10336]

Sub-pathway: succinate from succinyl-CoA (ligase route)
Step 1 of 1: succinate--CoA ligase (ADP-forming) (EC 6.2.1.5); succinate--CoA ligase (GDP-forming) (EC 6.2.1.4). Genes: sucD (Q8EQZ0), sucC (Q8EQZ1)
  succinate + ATP + CoA = succinyl-CoA + ADP + phosphate [RHEA:17661]
  GTP + succinate + CoA = succinyl-CoA + GDP + phosphate [RHEA:22120]

Pathway: tricarboxylic acid cycle (carbohydrate metabolism) in Oceanobacillus iheyensis HTE831.
